Organism: Stakelama tenebrarum. Proteins placed by automatic annotation (unreviewed entries).

Member: phosphatidylglycerol--prolipoprotein diacylglyceryl transferase (EC 2.5.1.145). Genes: lgt (G5C33_19025, A0A6G6YAD4)
  L-cysteinyl-[prolipoprotein] + a 1,2-diacyl-sn-glycero-3-phospho-(1'-sn-glycerol) = an S-1,2-diacyl-sn-glyceryl-L-cysteinyl-[prolipoprotein] + sn-glycerol 1-phosphate + H(+) [RHEA:56712]

Pathway: lipoprotein biosynthesis (diacylglyceryl transfer) (protein modification) in Stakelama tenebrarum.
